Organism: Punica granatum
Source: MapMan bin assignment (PLAZA 5.0)

M14-class (1):
PGR083G1107

M14-class (1):
PGR044G0568

M28-class (4):
PGR102G0186 PGR102G0653 PGR142G2179 PGR142G3054

MapMan bin: Protein homeostasis > proteolysis > metallopeptidase activities > carboxypeptidase activities
Identifier: 19.4.5.7
Parent bin: Protein homeostasis > proteolysis > metallopeptidase activities
Child terms with annotated genes: Protein homeostasis > proteolysis > metallopeptidase activities > carboxypeptidase activities > M14-class carboxypeptidase (1); Protein homeostasis > proteolysis > metallopeptidase activities > carboxypeptidase activities > M14-class carboxypeptidase (SOL) (1); Protein homeostasis > proteolysis > metallopeptidase activities > carboxypeptidase activities > M28-class carboxypeptidase (4)
